Sec pathway in Thermobifida fusca UPMC 901

Genome GCF_015034585.1 (Actinomycetota); 7 of 9 orthologous groups present.

- SecA, Preprotein translocase subunit SecA (COG0653): IM867_RS00640 (WP_011292913.1, 968 aa), IM867_RS08145 (WP_038043394.1, 766 aa)
- SecE, Preprotein translocase subunit SecE (COG0690): IM867_RS01500 (WP_011293083.1, 81 aa)
- SecG, Protein translocase subunit SecG (COG1314): IM867_RS14415 (WP_038043916.1, 78 aa)
- SecY, Preprotein translocase subunit SecY (COG0201): IM867_RS01330 (WP_011293049.1, 442 aa)
- Srp, Signal recognition particle GTPase Srp/Ffh (COG0541): IM867_RS07665 (WP_193587647.1, 535 aa)
- FtsY, Signal recognition particle GTPase FtsY (COG0552): IM867_RS07650 (WP_011291105.1, 393 aa)
- YidC, Membrane protein insertase Oxa1/YidC/SpoIIIJ (COG0706): IM867_RS04100 (WP_011293531.1, 308 aa), IM867_RS05200 (WP_011290632.1, 241 aa)
Not found in this genome: SecB (COG1952), Oxa1 (COG1422)
